One subsystem of EMBL GEMs Streptomyces pristinaespiralis HCCB 10218, a genome-scale metabolic model of Streptomyces pristinaespiralis HCCB 10218: 14 reactions and 12 genes.
The model file names no subsystems; reactions are grouped by the subsystem or pathway that their identifiers have in BiGG, VMH, KEGG or MetaCyc, so a group may be only a fragment of its pathway.

- Glycolaldehyde + H2O + NAD+ => Glycolate + 2 H+ + NADH in the cytosol. Glycolaldehyde dehydrogenase (EC 1.2.1.21), encoded by H3L99_RS22205 [WP_005312937_1] or H3L99_RS19775 [WP_005314204_1] or H3L99_RS10905 [WP_005318280_1].
- ATP + 2 Amino 4 hydroxy 6 hydroxymethyl 7 8 dihydropteridine => AMP + H+ + 2 Amino 4 hydroxy 6 hydroxymethyl 7 8 dihydropteridine diphosphate in the cytosol. 2-amino-4-hydroxy-6-hydroxymethyldihydropteridine diphosphokinase, encoded by folK [WP_037774076_1].
- 4-Aminobenzoate + 2 Amino 4 hydroxy 6 hydroxymethyl 7 8 dihydropteridine diphosphate => Dihydropteroate + Diphosphate in the cytosol. Dihydropteroate synthase (EC 2.5.1.15), encoded by folP [WP_005312370_1] or folP [WP_005314165_1] or folK [WP_037774076_1].
- 5-Formyltetrahydrofolate + H+ => H2O + 5,10-Methenyltetrahydrofolate in the cytosol. Aminomethyltransferase (EC 2.1.2.10), encoded by gcvT [WP_005311633_1].
- H2O + 5,10-Methenyltetrahydrofolate <=> 10-Formyltetrahydrofolate + H+ in the cytosol. Methenyltetrahydrofolate cyclohydrolase (EC 3.5.4.9), encoded by H3L99_RS21680 [WP_005313237_1].
- 10-Formyltetrahydrofolate + H2O => Formate + H+ + 5,6,7,8-Tetrahydrofolate in the cytosol. Formyltetrahydrofolate deformylase (EC 3.5.1.10), encoded by purU [WP_037774403_1].
- Glycine + NAD+ + 5,6,7,8-Tetrahydrofolate => CO2 + 5,10-Methylenetetrahydrofolate + NADH + Ammonium in the cytosol. Glycine Cleavage System (EC 2.1.2.10), encoded by gcvH [WP_005311634_1].
- 5,10-Methylenetetrahydrofolate + NADP+ <=> 5,10-Methenyltetrahydrofolate + NADPH in the cytosol. Methylenetetrahydrofolate dehydrogenase (NADP) (EC 1.5.1.5), encoded by H3L99_RS21680 [WP_005313237_1].
- H2O + 5,10-Methenyltetrahydrofolate => 5-Formyltetrahydrofolate + H+ in the cytosol. Tetrahydrofolate aminomethyltransferase (EC 2.1.2.10), no gene assigned.
- 5-Formyltetrahydrofolate + ATP => ADP + 5,10-Methenyltetrahydrofolate + Phosphate in the cytosol. 5 formethyltetrahydrofolate cyclo ligase (EC 6.3.3.2), encoded by H3L99_RS15090 [WP_078951275_1].
- 5,10-Methylenetetrahydrofolate + NAD+ => 5,10-Methenyltetrahydrofolate + NADH in the cytosol. Methylenetetrahydrofolate dehydrogenase  NAD (EC 1.5.1.15), encoded by H3L99_RS21680 [WP_005313237_1] or H3L99_RS03575 [WP_005320888_1].
- 2 H+ + 5,10-Methylenetetrahydrofolate + NADH => 5-Methyltetrahydrofolate + NAD+ in the cytosol. 5,10-methylenetetrahydrofolate reductase (NADH) (EC 1.5.1.20), encoded by metF [WP_005321882_1].
- H+ + 5,10-Methylenetetrahydrofolate + NADH => 5-Methyltetrahydrofolate + NAD+ in the cytosol. 5,10-methylenetetrahydrofolate reductase (NADH) (EC 1.5.1.20), encoded by metF [WP_005321882_1].
- 2 H+ + 5,10-Methylenetetrahydrofolate + NADPH => 5-Methyltetrahydrofolate + NADP+ in the cytosol. 5 10 methylenetetrahydrofolatereductase  NADPH (EC 1.5.1.20), encoded by metF [WP_005318664_1].

Subsystem: Folate Metabolism